Gluconeogenesis in Quercus lobata

Class: Carbohydrate biosynthesis. Proteins placed by automatic annotation (unreviewed entries).

Member: phosphoenolpyruvate carboxykinase (ATP) (EC 4.1.1.49). Genes: LOC115994354 (A0A7N2LXT7), QL09p022981 (A0A7N2MJJ7), LOC115971486 (A0A7N2N6D6)
  oxaloacetate + ATP = phosphoenolpyruvate + ADP + CO2 [RHEA:18617]
